Osmoregulated periplasmic glucan (OPG) biosynthesis in Roseovarius nanhaiticus

Class: Glycan metabolism. Proteins placed by automatic annotation (unreviewed entries).

Other members. Genes: SAMN05421666_1569 (A0A1N7G1J7)
